# Redox homeostasis > thiol-based redox regulation > methionine sulfoxide reductase activities > methionine R-enantiomer sulfoxide reductase (MsrB)

Organism: Olea europaea
Source: MapMan bin assignment (PLAZA 5.0)

Genes assigned to this bin (3):
- Oeu044812.1
- Oeu008553.1
- Oeu050684.1

Identifier: 10.4.4.2
Parent bin: Redox homeostasis > thiol-based redox regulation > methionine sulfoxide reductase activities
